Organism: Beutenbergia cavernae DSM 12333, genome GCF_000023105.1 (Actinomycetota); 11 of 18 orthologous groups of one pathway present.

- Pgi, Glucose-6-phosphate isomerase (COG0166; EC 5.3.1.9): BCAV_RS01465 (WP_012725337.1, 570 aa)
- PfkA, 6-phosphofructokinase, ATP- or PPi-dependent (COG0205; EC 2.7.1.11;EC 2.7.1.90): BCAV_RS09600 (WP_015882401.1, 408 aa)
- RbsK, 6-phosphofructokinase, ribokinase family (COG0524; EC 2.7.1.11): BCAV_RS01400 (WP_012725324.1, 320 aa), BCAV_RS03640 (WP_280956284.1, 319 aa), BCAV_RS05535 (WP_015881599.1, 303 aa), BCAV_RS08185 (WP_015882122.1, 319 aa), BCAV_RS08585 (WP_015882201.1, 316 aa), BCAV_RS10570 (WP_245528834.1, 301 aa), BCAV_RS21080 (WP_015884664.1, 317 aa), BCAV_RS22525 (WP_015883074.1, 387 aa)
- Fba, Fructose bisphosphate aldolase, class II (COG0191; EC 4.1.2.13): BCAV_RS17815 (WP_015884015.1, 278 aa), BCAV_RS18350 (WP_015884119.1, 340 aa)
- FbaB, Fructose bisphosphate aldolase, class IA (COG1830; EC 4.1.2.13): BCAV_RS03645 (WP_012725767.1, 289 aa)
- TpiA, Triosephosphate isomerase (COG0149; EC 5.3.1.1): BCAV_RS07795 (WP_015882045.1, 247 aa), BCAV_RS10925 (WP_015882661.1, 265 aa)
- GapA, Glyceraldehyde-3-phosphate dehydrogenase (COG0057; EC 1.2.1.12): BCAV_RS10750 (WP_015882626.1, 332 aa), BCAV_RS10935 (WP_015882663.1, 335 aa)
- Pgk, 3-phosphoglycerate kinase (COG0126; EC 2.7.2.3): BCAV_RS10930 (WP_015882662.1, 399 aa)
- GpmA, Phosphoglycerate mutase, BPG-dependent (COG0588; EC 5.4.2.11): BCAV_RS03675 (WP_043348383.1, 245 aa)
- Eno, Enolase (COG0148; EC 4.2.1.11): BCAV_RS05125 (WP_015881519.1, 426 aa), BCAV_RS07485 (WP_043346785.1, 428 aa)
- PykF, Pyruvate kinase (COG0469; EC 2.7.1.40): BCAV_RS11160 (WP_015882706.1, 474 aa)
Not found in this genome: Glk (COG0837), Hxk (COG5026), OxdD (COG2140), Pfk2 (COG4809), Fba1 (COG3588), GpmI (COG0696), ApgM (COG3635)

Pathway or system: Glycolysis.
